Peroxisome - Iodobacter fluviatilis
KEGG pathway ifl04146
Organism: Iodobacter fluviatilis (Prokaryotes > Bacteria > Betaproteobacteria > Iodobacter)
Genes are placed on KEGG's reference pathway by orthology. The organism may not use every step.
Only part of this genome's gene assignments is listed here.
Class: Cellular Processes > Transport and catabolism

## Genes
  C1H71_07660: NAD(+) diphosphatase [K03426; EC 3.6.1.22]
  C1H71_18945: catalase [K03781; EC 1.11.1.6]
